# External stimuli response > temperature > heat response

Organism: Musa acuminata
Source: MapMan bin assignment (PLAZA 5.0)

External stimuli response > temperature > heat response > transcriptional regulator (HsfA1) (3):
Ma04_g17580 Ma03_g28640 Ma04_g04540

External stimuli response > temperature > heat response > monogalactosyldiacylglycerol lipase (HIL1) (1):
Ma04_g23270

External stimuli response > temperature > heat response > cytosolic chaperone (Hsp101) (2):
Ma01_g07230 Ma03_g16540

External stimuli response > temperature > heat response > organellar chaperone (Clp-p/Clp-m) (2):
Ma06_g18160 Ma09_g22940

Identifier: 26.4.2
Parent bin: External stimuli response > temperature
Child terms with annotated genes: External stimuli response > temperature > heat response > transcriptional regulator (HsfA1) (3); External stimuli response > temperature > heat response > monogalactosyldiacylglycerol lipase (HIL1) (1); External stimuli response > temperature > heat response > cytosolic chaperone (Hsp101) (2); External stimuli response > temperature > heat response > organellar chaperone (Clp-p/Clp-m) (2)
